MapMan bin: Protein modification > targeting peptide maturation > mitochondrion > MPP mitochondrial signal peptidase heterodimer > subunit beta
Species: Anthoceros agrestis
Database: MapMan bin assignment (PLAZA 5.0)
Identifier: 18.11.2.2.2
Parent bin: Protein modification > targeting peptide maturation > mitochondrion > MPP mitochondrial signal peptidase heterodimer

Genes assigned to this bin (1):
- AagrBONN_evm.TU.Sc2ySwM_228.4053
